# Carbohydrate metabolism > starch metabolism > biosynthesis > starch branching enzyme

Organism: Carpinus fangiana
Source: MapMan bin assignment (PLAZA 5.0)

Genes assigned to this bin (3):
- Cfa025650
- Cfa014084
- Cfa016560

Identifier: 3.2.2.5
Parent bin: Carbohydrate metabolism > starch metabolism > biosynthesis
